Lipid metabolism > sphingolipid biosynthesis > glycosylinositol phosphorylceramide (GIPC) biosynthesis > inositol phosphorylceramide synthase (IPCS)
Pisum sativum, MapMan bin assignment (PLAZA 5.0)

Identifier: 5.4.14.1
Parent bin: Lipid metabolism > sphingolipid biosynthesis > glycosylinositol phosphorylceramide (GIPC) biosynthesis

Genes assigned to this bin (2):
- Psat0s1312g0040
- Psat7g240280
